Siroheme biosynthesis in Luteimicrobium xylanilyticum

Class: Porphyrin-containing compound metabolism. Proteins placed by automatic annotation (unreviewed entries).

Sub-pathway: sirohydrochlorin from precorrin-2
Step 1 of 1: precorrin-2 dehydrogenase (EC 1.3.1.76). Genes: cysG (KDY119_00914, A0A5P9Q800)
  precorrin-2 + NAD(+) = sirohydrochlorin + NADH + 2 H(+) [RHEA:15613]
